Reactions with no subsystem in Leishmania braziliensis MHOM/BR/75/M2904
Subsystem of Path2Models BMID000000141889, a genome-scale metabolic model of Leishmania braziliensis MHOM/BR/75/M2904. It holds 17 reactions and 22 genes.

1. O3-acetyl-L-serine:thiosulfate 2-amino-2-carboxyethyltransferase (reducing, L-cysteine-forming) (MNXR15807_i), EC 2.5.1.47, 2.5.1.49, 4.2.99.8
   H(+) + thioredoxin + trioxidosulfanidosulfate(1-) + O-acetyl-L-serine zwitterion <=> thioredoxin disulfide + acetate + L-cysteine zwitterion + HSO(3)(-)  (intracellular)
   Genes: LBRM_35_3820

2. citrate oxaloacetate-lyase (forming acetate from the pro-S carboxymethyl group of citrate) (MNXR1171_i), EC 4.1.3.6
   citrate <=> acetate + oxaloacetate  (intracellular)
   Genes: LBRM_18_0760

3. R03157 (MNXR15262_i), EC 3.1.2.4, 6.2.1.-
   CoA + ATP + 3-hydroxypropanoate <=> 3-hydroxypropanoyl-CoA(4-) + ADP + phosphate  (intracellular)
   Genes: LBRM_32_3920

4. 2-Propyn-1-al:NAD+ oxidoreductase (MNXR15207_i), EC 1.2.1.3
   H2O + prop-2-ynal + NAD(+) <=> 2 H(+) + NADH(2-) + propynoate  (intracellular)
   Genes: LBRM_25_1100

5. pyruvate:NAD+ 2-oxidoreductase (CoA-acetylating) (MNXR4132_i), EC 1.2.1.-, 1.2.1.51, 1.2.4.1, 1.8.1.4, 2.3.1.12
   CoA + pyruvate + NAD(+) <=> NADH(2-) + CO(2) + acetyl-CoA(4-)  (intracellular)
   Genes: LBRM_18_1410 or LBRM_21_0610 or LBRM_31_0230 or LBRM_31_2980 or LBRM_32_3600 or LBRM_35_2870

6. Acetyl-CoA:carbon-dioxide ligase (ADP-forming) (MNXR48676_i), EC 6.4.1.2
   acetyl-CoA(4-) + Carboxybiotin-carboxyl-carrier protein <=> malonyl-CoA(5-) + Holo-[carboxylase]  (intracellular)
   Genes: LBRM_31_3340

7. biotin-carboxyl-carrier-protein:carbon-dioxide ligase (ADP-forming) (MNXR48675_i), EC 6.3.4.14
   ATP + bicarbonate + Holo-[carboxylase] <=> Carboxybiotin-carboxyl-carrier protein + ADP + phosphate  (intracellular)
   Genes: LBRM_31_3340

8. 3-methyl-2-oxobutanoate:[dihydrolipoyllysine-residue (2-methylpropanoyl)transferase] lipoyllysine 2-oxidoreductase (decarboxylating, acceptor-2-methylpropanoylating) (MNXR48459_i), EC 1.2.4.4
   H(+) + 3-methyl-2-oxobutanoate + Enzyme N6-(lipoyl)lysine <=> CO(2) + [Dihydrolipoyllysine-residue (2-methylpropanoyl)transferase] S-(2-methylpropanoyl)dihydrolipoyllysine  (intracellular)
   Genes: LBRM_21_1810 or LBRM_34_0090

9. (S)-3-Methyl-2-oxopentanoate:[dihydrolipoyllysine-residue (2-methylpropanoyl)transferase] lipoyllysine 2-oxidoreductase (decarboxylating, acceptor-2-methylpropanoylating) (MNXR48658_i), EC 1.2.4.4
   H(+) + (S)-3-methyl-2-oxovalerate + Enzyme N6-(lipoyl)lysine <=> CO(2) + [Dihydrolipoyllysine-residue (2-methylpropanoyl)transferase] S-(2-methylbutanoyl)dihydrolipoyllysine  (intracellular)
   Genes: LBRM_21_1810 or LBRM_34_0090

10. 4-methyl-2-oxopentanoate:[dihydrolipoyllysine-residue (2-methylpropanoyl)transferase] lipoyllysine 2-oxidoreductase (decarboxylating, acceptor-2-methylpropanoylating) (MNXR48460_i), EC 1.2.4.4
   H(+) + 4-methyl-2-oxopentanoate + Enzyme N6-(lipoyl)lysine <=> CO(2) + [Dihydrolipoyllysine-residue (2-methylpropanoyl)transferase] S-(3-methylbutanoyl)dihydrolipoyllysine  (intracellular)
   Genes: LBRM_21_1810 or LBRM_34_0090

11. 2-Oxoglutarate dehydrogenase complex (MNXR595_i), EC 1.2.1.52, 1.2.4.2, 1.8.1.4, 2.3.1.61
   CoA + 2-oxoglutarate + NAD(+) <=> NADH(2-) + CO(2) + succinyl-CoA(5-)  (intracellular)
   Genes: LBRM_27_0960 or LBRM_28_2620 or LBRM_31_0230 or LBRM_31_2980 or LBRM_32_3600 or LBRM_35_3700

12. 2-oxoglutarate:[dihydrolipoyllysine-residue succinyltransferase]-lipoyllysine 2-oxidoreductase (decarboxylating, acceptor-succinylating) (MNXR48458_i), EC 1.2.4.2
   2 H(+) + 2-oxoglutarate + Enzyme N6-(lipoyl)lysine <=> CO(2) + [Dihydrolipoyllysine-residue succinyltransferase] S-succinyldihydrolipoyllysine  (intracellular)
   Genes: LBRM_27_0960 or LBRM_28_2620 or LBRM_31_0230 or LBRM_31_2980 or LBRM_32_3600 or LBRM_35_3700

13. Cystathionine L-homocysteine-lyase (deaminating) (MNXR14767_i), EC 4.4.1.8
   H2O + cystathionine <=> homocysteine zwitterion + NH4(+) + pyruvate  (intracellular)
   Genes: LBRM_14_0470 or CD

14. citrate hydroxymutase (MNXR30608_i), EC 4.2.1.3
   isocitrate(3-) <=> citrate  (intracellular)
   Genes: LBRM_18_0570

15. squalene synthase (MNXR55919_i), EC 2.5.1.21
   H(+) + 2 Farnesyl diphosphate + NADPH <=> 2 diphosphate(3-) + squalene + NADP(+)  (intracellular)
   Genes: LBRM_31_3310

16. succinate:acceptor oxidoreductase (MNXR56677_i), EC 1.3.99.1
   AH2 + fumarate(2-) <=> succinate(2-) + an oxidized electron acceptor  (intracellular)
   Genes: LBRM_15_1030 or LBRM_24_1690

17. BIOMASS_REACTION
   glycine + L-tyrosine zwitterion + L-aspartate(1-) + L-lysinium(1+) + L-threonine zwitterion + L-isoleucine zwitterion + L-leucine zwitterion + L-valine zwitterion + L-argininium(1+) + L-asparagine zwitterion + glutamate(1-) + L-glutamine zwitterion + L-proline + L-histidine zwitterion + L-alanine zwitterion + L-serine + L-cysteine zwitterion + L-methionine zwitterion + L-phenylalanine + L-tryptophan zwitterion + AMP + GMP(3-) + CMP + UMP(2-) + dAMP + dGMP(2-) + dCMP(2-) + dTMP + glycogen + ATP => ADP + phosphate + biomass  (biomass)